Porphyrin metabolism - Stutzerimonas kunmingensis
KEGG pathway pkg00860
Organism: Stutzerimonas kunmingensis (Prokaryotes > Bacteria > other Gammaproteobacteria > Stutzerimonas)
Genes are placed on KEGG's reference pathway by orthology. The organism may not use every step.
Class: Metabolism > Metabolism of cofactors and vitamins

Heme biosynthesis, plants and bacteria, glutamate => heme (module M00121, complete in this genome):
1. L-Glutamate => L-Glutamyl-tRNA(Glu). tRNA(Glu) + L-Glutamate + ATP <=> L-Glutamyl-tRNA(Glu) + Diphosphate + AMP (R05578, EC 6.1.1.17). Catalysed by glutamyl-tRNA synthetase: gltX (LW136_06205).
2. L-Glutamyl-tRNA(Glu) => (S)-4-Amino-5-oxopentanoate. L-Glutamyl-tRNA(Glu) + NADPH + H+ <=> (S)-4-Amino-5-oxopentanoate + tRNA(Glu) + NADP+ (R04109, EC 1.2.1.70). Catalysed by glutamyl-tRNA reductase: hemA (LW136_05310).
3. (S)-4-Amino-5-oxopentanoate => 5-Aminolevulinate. 5-Aminolevulinate <=> (S)-4-Amino-5-oxopentanoate (R02272, EC 5.4.3.8). Catalysed by glutamate-1-semialdehyde 2,1-aminomutase: hemL (LW136_02595).
4. 5-Aminolevulinate => Porphobilinogen. 2 5-Aminolevulinate <=> Porphobilinogen + 2 H2O (R00036, EC 4.2.1.24). Catalysed by porphobilinogen synthase: hemB (LW136_19540).
5. Porphobilinogen => Hydroxymethylbilane. 4 Porphobilinogen + H2O <=> Hydroxymethylbilane + 4 Ammonia (R00084, EC 2.5.1.61). Catalysed by hydroxymethylbilane synthase: hemC (LW136_19620).
6. Hydroxymethylbilane => Uroporphyrinogen III. Hydroxymethylbilane <=> Uroporphyrinogen III + H2O (R03165, EC 4.2.1.75). Catalysed by uroporphyrinogen-III synthase: LW136_19615.
7. Uroporphyrinogen III => Coproporphyrinogen III. Uroporphyrinogen III <=> Coproporphyrinogen III + 4 CO2 (R03197, EC 4.1.1.37). Catalysed by uroporphyrinogen decarboxylase: hemE (LW136_19420).
8. Coproporphyrinogen III => Protoporphyrinogen IX. Coproporphyrinogen III + Oxygen <=> Protoporphyrinogen IX + 2 CO2 + 2 H2O (R03220, EC 1.3.3.3). Catalysed by coproporphyrinogen III oxidase: hemF (LW136_00135). Alternatively: Coproporphyrinogen III + 2 S-Adenosyl-L-methionine <=> Protoporphyrinogen IX + 2 CO2 + 2 L-Methionine + 2 5'-Deoxyadenosine (R06895, EC 1.3.98.3). Catalysed by oxygen-independent coproporphyrinogen III oxidase: hemN (LW136_10340), LW136_10985, hemN (LW136_11915).
9. Protoporphyrinogen IX => Protoporphyrin. Protoporphyrinogen IX + 3 Acceptor <=> Protoporphyrin + 3 Reduced acceptor (R12605, EC 1.3.99.-). Catalysed by protoporphyrinogen IX oxidase: LW136_10460, hemJ (LW136_18945).
10. Protoporphyrin => Heme. Protoporphyrin + Fe2+ <=> Heme + 2 H+ (R00310, EC 4.98.1.1). Catalysed by protoporphyrin/coproporphyrin ferrochelatase: hemH (LW136_11040).

Cobalamin biosynthesis, cobyrinate a,c-diamide => cobalamin (module M00122, complete in this genome):
1. Cob(II)yrinate a,c diamide => Adenosyl cobyrinate a,c diamide. 2 ATP + 2 Cob(II)yrinate a,c diamide + [Reduced NADPH---hemoprotein reductase] <=> 2 Triphosphate + 2 Adenosyl cobyrinate a,c diamide + [Oxidized NADPH---hemoprotein reductase] (R12184, EC 2.5.1.17). Catalysed by cob(I)alamin adenosyltransferase: LW136_05440; cob(I)alamin adenosyltransferase: cobO (LW136_07660).
2. Adenosyl cobyrinate a,c diamide => Adenosyl cobyrinate hexaamide. Adenosyl cobyrinate a,c diamide + 4 L-Glutamine + 4 ATP + 4 H2O <=> Adenosyl cobyrinate hexaamide + 4 L-Glutamate + 4 Orthophosphate + 4 ADP (R05225, EC 6.3.5.10). Catalysed by adenosylcobyric acid synthase: LW136_07690.
3. Adenosyl cobyrinate hexaamide => Adenosyl cobinamide. ATP + Adenosyl cobyrinate hexaamide + (R)-1-Aminopropan-2-ol <=> ADP + Orthophosphate + Adenosyl cobinamide (R07302, EC 6.3.1.10). Catalysed by cobalamin biosynthesis protein CobC: cobD (LW136_07685); adenosylcobinamide-phosphate synthase: cbiB (LW136_07680).
4. Adenosyl cobinamide => Adenosyl cobinamide phosphate. Adenosyl cobinamide + ATP <=> Adenosyl cobinamide phosphate + ADP (R05221, EC 2.7.1.156). Catalysed by adenosylcobinamide kinase / adenosylcobinamide-phosphate guanylyltransferase: cobU (LW136_07695). Alternatively: Adenosyl cobinamide + GTP <=> Adenosyl cobinamide phosphate + GDP (R06558, EC 2.7.1.156). Catalysed by adenosylcobinamide kinase / adenosylcobinamide-phosphate guanylyltransferase: cobU.
Alternative to steps 3-4: Adenosyl cobyrinate hexaamide => Adenosyl cobinamide phosphate. Adenosyl cobyrinate hexaamide + D-1-Aminopropan-2-ol O-phosphate + ATP <=> Adenosyl cobinamide phosphate + ADP + Orthophosphate (R06529, EC 6.3.1.10). Catalysed by cobalamin biosynthesis protein CobC: cobD; adenosylcobinamide-phosphate synthase: cbiB.
5. Adenosyl cobinamide phosphate => Adenosine-GDP-cobinamide. Adenosyl cobinamide phosphate + GTP <=> Adenosine-GDP-cobinamide + Diphosphate (R05222, EC 2.7.7.62). Catalysed by adenosylcobinamide kinase / adenosylcobinamide-phosphate guanylyltransferase: cobU.
6. New starting compound: Dimethylbenzimidazole => N1-(5-Phospho-alpha-D-ribosyl)-5,6-dimethylbenzimidazole. Nicotinate D-ribonucleotide + Dimethylbenzimidazole <=> Nicotinate + N1-(5-Phospho-alpha-D-ribosyl)-5,6-dimethylbenzimidazole + H+ (R04148, EC 2.4.2.21). Catalysed by nicotinate-nucleotide--dimethylbenzimidazole phosphoribosyltransferase: cobT (LW136_07700).
7. N1-(5-Phospho-alpha-D-ribosyl)-5,6-dimethylbenzimidazole => alpha-Ribazole. N1-(5-Phospho-alpha-D-ribosyl)-5,6-dimethylbenzimidazole + H2O <=> alpha-Ribazole + Orthophosphate (R04594, EC 3.1.3.73). Catalysed by alpha-ribazole phosphatase: LW136_07705.
8. Adenosine-GDP-cobinamide + alpha-Ribazole => Cobamide coenzyme. Cobamide coenzyme + GMP <=> Adenosine-GDP-cobinamide + alpha-Ribazole (R05223, EC 2.7.8.26). Catalysed by adenosylcobinamide-GDP ribazoletransferase: LW136_07710.

Siroheme biosynthesis, glutamyl-tRNA => siroheme (module M00846, complete in this genome):
1. L-Glutamyl-tRNA(Glu) => (S)-4-Amino-5-oxopentanoate. Reaction R04109 (hemA), as in step 2 of module M00121.
2. (S)-4-Amino-5-oxopentanoate => 5-Aminolevulinate. Reaction R02272 (hemL), as in step 3 of module M00121.
3. 5-Aminolevulinate => Porphobilinogen. Reaction R00036 (hemB), as in step 4 of module M00121.
4. Porphobilinogen => Hydroxymethylbilane. Reaction R00084 (hemC), as in step 5 of module M00121.
5. Hydroxymethylbilane => Uroporphyrinogen III. Reaction R03165 (LW136_19615), as in step 6 of module M00121.
6. Uroporphyrinogen III => Precorrin 2. 2 S-Adenosyl-L-methionine + Uroporphyrinogen III <=> 2 S-Adenosyl-L-homocysteine + Precorrin 2 (R03194, EC 2.1.1.107). Catalysed by uroporphyrin-III C-methyltransferase / precorrin-2 dehydrogenase / sirohydrochlorin ferrochelatase: cysG (LW136_12785); uroporphyrin-III C-methyltransferase: cobA (LW136_03625), cobA (LW136_13560); uroporphyrin-III C-methyltransferase: LW136_19610.
7. Precorrin 2 => Sirohydrochlorin. Precorrin 2 + NAD+ <=> Sirohydrochlorin + NADH + H+ (R03947, EC 1.3.1.76). Catalysed by uroporphyrin-III C-methyltransferase / precorrin-2 dehydrogenase / sirohydrochlorin ferrochelatase: cysG.
8. Sirohydrochlorin => Siroheme. Siroheme + 2 H+ <=> Fe2+ + Sirohydrochlorin (R02864, EC 4.99.1.4). Catalysed by uroporphyrin-III C-methyltransferase / precorrin-2 dehydrogenase / sirohydrochlorin ferrochelatase: cysG.

Further reactions:
Cobyrinate => Cob(II)yrinate a,c diamide. Cobyrinate + 2 L-Glutamine + 2 ATP + 2 H2O <=> Cob(II)yrinate a,c diamide + 2 L-Glutamate + 2 ADP + 2 Orthophosphate (R05815, EC 6.3.5.11). Catalysed by cobyrinic acid a,c-diamide synthase: LW136_07665.
Hydrogenobyrinate => Hydrogenobyrinate a,c diamide. Hydrogenobyrinate + 2 L-Glutamine + 2 ATP + 2 H2O <=> Hydrogenobyrinate a,c diamide + 2 Orthophosphate + 2 L-Glutamate + 2 ADP (R05224, EC 6.3.5.9). Catalysed by cobyrinic acid a,c-diamide synthase: LW136_07665.
Coproporphyrin III => Fe-coproporphyrin III. Fe-coproporphyrin III + 2 H+ <=> Coproporphyrin III + Fe2+ (R11329, EC 4.99.1.9). Catalysed by protoporphyrin/coproporphyrin ferrochelatase: hemH.
Siroheme => 12,18-Didecarboxysiroheme. Siroheme <=> 12,18-Didecarboxysiroheme + 2 CO2 (R12000, EC 4.1.1.111). Catalysed by siroheme decarboxylase: LW136_03680, LW136_03685, LW136_03690, LW136_03695.
Cob(I)yrinate a,c diamide => Adenosyl cobyrinate a,c diamide. Cob(I)yrinate a,c diamide + ATP <=> Adenosyl cobyrinate a,c diamide + Triphosphate (R05220, EC 2.5.1.17). Catalysed by cob(I)alamin adenosyltransferase: LW136_05440; cob(I)alamin adenosyltransferase: cobO.
Uroporphyrinogen I => Coproporphyrinogen I. Uroporphyrinogen I <=> Coproporphyrinogen I + 4 CO2 (R04972, EC 4.1.1.37). Catalysed by uroporphyrinogen decarboxylase: hemE.
Fe2+ => Fe3+. Oxygen + 4 Fe2+ + 4 H+ <=> 4 Fe3+ + 2 H2O (R00078, EC 1.16.3.1). Catalysed by bacterioferritin: bfr (LW136_03230), bfr (LW136_15505), LW136_16825.
Heme => Heme O. Heme + H2O + trans,trans-Farnesyl diphosphate <=> Heme O + Diphosphate (R07411, EC 2.5.1.141). Catalysed by heme o synthase: cyoE (LW136_22385).
Heme O => Heme A. Heme O + H2O + 2 Acceptor <=> Heme A + 2 Reduced acceptor (R07412, EC 1.17.99.9). Catalysed by heme a synthase: LW136_22380.
Heme => Biliverdin-IX-delta + Fe2+. Heme + 3 Reduced acceptor + 3 Oxygen <=> Biliverdin-IX-delta + CO + Fe2+ + 3 Acceptor + 3 H2O (R11816, EC 1.14.99.58). Catalysed by heme oxygenase (biliverdin-IX-beta and delta-forming): LW136_05490.
Heme => Biliverdin-IX-beta + Fe2+. Heme + 3 Reduced acceptor + 3 Oxygen <=> Biliverdin-IX-beta + CO + Fe2+ + 3 Acceptor + 3 H2O (R11817, EC 1.14.99.58). Catalysed by heme oxygenase (biliverdin-IX-beta and delta-forming): LW136_05490.
Dihydro-heme d1 => Heme d1. Dihydro-heme d1 + Acceptor <=> Heme d1 + Reduced acceptor (R12698). Catalysed by dihydro-heme d1 dehydrogenase: LW136_03620.
Cob(I)alamin => Cobamide coenzyme. ATP + Cob(I)alamin <=> Triphosphate + Cobamide coenzyme (R01492, EC 2.5.1.17). Catalysed by cob(I)alamin adenosyltransferase: LW136_05440; cob(I)alamin adenosyltransferase: cobO.
Cobinamide => Adenosyl cobinamide. ATP + Cobinamide <=> Triphosphate + Adenosyl cobinamide (R07268, EC 2.5.1.17). Catalysed by cob(I)alamin adenosyltransferase: LW136_05440; cob(I)alamin adenosyltransferase: cobO.

Modules complete in this genome:
Heme biosynthesis, plants and bacteria, glutamate => heme (M00121)
Cobalamin biosynthesis, cobyrinate a,c-diamide => cobalamin (M00122)
Siroheme biosynthesis, glutamyl-tRNA => siroheme (M00846)
